# alpha-Linolenic acid metabolism - Saccharopolyspora erythraea
KEGG pathway sen00592
Organism: Saccharopolyspora erythraea (Prokaryotes > Bacteria > Actinomycetota > Saccharopolyspora)
The steps and any description are KEGG's general ones. This genome's genes are matched to them by orthology.
Class: Metabolism > Lipid metabolism

Reactions
* OPC8-CoA => trans-2-Enoyl-OPC8-CoA. OPC8-CoA + FAD <=> trans-2-Enoyl-OPC8-CoA + FADH2 (R07888, EC 1.3.3.6). Catalysed by acyl-CoA oxidase: SACE_7372, SACE_5537.
* 3-Oxo-OPC8-CoA => OPC6-CoA. OPC6-CoA + Acetyl-CoA <=> CoA + 3-Oxo-OPC8-CoA (R07891, EC 2.3.1.16). Catalysed by acetyl-CoA acyltransferase: fadA (SACE_3994), SACE_1824.
* OPC6-CoA => trans-2-Enoyl-OPC6-CoA. OPC6-CoA + FAD <=> trans-2-Enoyl-OPC6-CoA + FADH2 (R07892, EC 1.3.3.6). Catalysed by acyl-CoA oxidase: SACE_7372, SACE_5537.
* 3-Oxo-OPC6-CoA => OPC4-CoA. OPC4-CoA + Acetyl-CoA <=> CoA + 3-Oxo-OPC6-CoA (R07895, EC 2.3.1.16). Catalysed by acetyl-CoA acyltransferase: fadA, SACE_1824.
* OPC4-CoA => trans-2-Enoyl-OPC4-CoA. OPC4-CoA + FAD <=> trans-2-Enoyl-OPC4-CoA + FADH2 (R07896, EC 1.3.3.6). Catalysed by acyl-CoA oxidase: SACE_7372, SACE_5537.
* 3-Oxo-OPC4-CoA => (+)-7-Isojasmonic acid CoA. (+)-7-Isojasmonic acid CoA + Acetyl-CoA <=> CoA + 3-Oxo-OPC4-CoA (R07899, EC 2.3.1.16). Catalysed by acetyl-CoA acyltransferase: fadA, SACE_1824.
